MapMan bin: Protein modification > targeting peptide maturation > endomembrane system > SPC endoplasmic signal peptidase complex > component SPCs2
Species: Phyllostachys edulis
Database: MapMan bin assignment (PLAZA 5.0)
Identifier: 18.11.1.1.3
Parent bin: Protein modification > targeting peptide maturation > endomembrane system > SPC endoplasmic signal peptidase complex

Genes assigned to this bin (2):
- PH02Gene40698
- PH02Gene02155
